A KEGG organism pathway
Organism: Marinomonas sp. MWYL1 (Prokaryotes > Bacteria > other Gammaproteobacteria > Marinomonas)
Derived from the reference map by orthology, which does not show that the pathway is active here.

Reactions
- L-Asparagine => L-Aspartate. L-Asparagine + H2O <=> L-Aspartate + Ammonia (R00485, EC 3.5.1.1). Catalysed by L-asparaginase: Mmwyl1_2653, Mmwyl1_4133.
- 3-Cyano-L-alanine => gamma-Glutamyl-beta-cyanoalanine. 3-Cyano-L-alanine + L-Glutamate <=> gamma-Glutamyl-beta-cyanoalanine + H2O (R03970, EC 2.3.2.2). Catalysed by gamma-glutamyltranspeptidase / glutathione hydrolase: Mmwyl1_0916.
- 3-Aminopropiononitrile => gamma-Glutamyl-beta-aminopropiononitrile. 3-Aminopropiononitrile + L-Glutamate <=> gamma-Glutamyl-beta-aminopropiononitrile + H2O (R03971, EC 2.3.2.2). Catalysed by gamma-glutamyltranspeptidase / glutathione hydrolase: Mmwyl1_0916.
- Dhurrin => (S)-4-Hydroxymandelonitrile. Dhurrin + H2O <=> (S)-4-Hydroxymandelonitrile + beta-D-Glucose (R10035, EC 3.2.1.21). Catalysed by beta-glucosidase: Mmwyl1_0214, Mmwyl1_3059; beta-glucosidase: Mmwyl1_4295.
- Glycine <=> L-Serine. 5,10-Methylenetetrahydrofolate + Glycine + H2O <=> Tetrahydrofolate + L-Serine (R00945, EC 2.1.2.1). Catalysed by glycine hydroxymethyltransferase: Mmwyl1_2283.
- Prunasin => Mandelonitrile. Prunasin + H2O <=> Mandelonitrile + D-Glucose (R02558, EC 3.2.1.21). Catalysed by beta-glucosidase: Mmwyl1_0214, Mmwyl1_3059; beta-glucosidase: Mmwyl1_4295.
- Amygdalin => Prunasin. Prunasin + D-Glucose <=> Amygdalin + H2O (R02985, EC 3.2.1.21). Catalysed by beta-glucosidase: Mmwyl1_0214, Mmwyl1_3059; beta-glucosidase: Mmwyl1_4295.
- Lotaustralin => (2R)-2-Hydroxy-2-methylbutanenitrile. Lotaustralin + H2O <=> (2R)-2-Hydroxy-2-methylbutanenitrile + beta-D-Glucose (R10039, EC 3.2.1.21). Catalysed by beta-glucosidase: Mmwyl1_0214, Mmwyl1_3059; beta-glucosidase: Mmwyl1_4295.
- Linamarin => Acetone cyanohydrin. Linamarin + H2O <=> Acetone cyanohydrin + beta-D-Glucose (R10040, EC 3.2.1.21). Catalysed by beta-glucosidase: Mmwyl1_0214, Mmwyl1_3059; beta-glucosidase: Mmwyl1_4295.

Name of this pathway: Cyanoamino acid metabolism - Marinomonas sp. MWYL1
KEGG pathway mmw00460
Class: Metabolism > Metabolism of other amino acids
